Lipoprotein biosynthesis (N-acyl transfer) in Kaistella haifensis DSM 19056

Class: Protein modification. Proteins placed by automatic annotation (unreviewed entries).

Member: apolipoprotein N-acyltransferase (EC 2.3.1.269). Genes: lnt (AP75_06840, A0A2D0A6K7)
  N-terminal S-1,2-diacyl-sn-glyceryl-L-cysteinyl-[lipoprotein] + a glycerophospholipid = N-acyl-S-1,2-diacyl-sn-glyceryl-L-cysteinyl-[lipoprotein] + a 2-acyl-sn-glycero-3-phospholipid + H(+) [RHEA:48228]
